Citrobacter_sedlakii_119_SEED_model (linsalrob/PyFBA): Exchange and demand reactions
Organism: Citrobacter sedlakii
173 reactions.

Boundary reactions, extracellular space, both ways: D-Glucarate; D-Mucic acid; L-Aspartate; Succinate; met-L-ala-L; Ala-Leu; Gly-Cys; Gly-Tyr; Cys-Gly; ala-L-glu-L; gly-asp-L; Ala-His; Gly-Leu; ala-L-asp-L; Ala-Gln; gly-glu-L; Gly-Gln; gly-asn-L; L-alanylglycine; Gly-Met; Gly-Phe; ala-L-Thr-L; gly-pro-L; L-Valine; L-Isoleucine; L-Leucine; Thyminose; D-Ribose; Mg; Co2+; L-methionine R-oxide; L-Methionine; L-Methionine S-oxide; D-Methionine; Choline; Na+; L-Glutamate; L-Rhamnose; Vitamin B12; Vitamin B12r; Inosine; Deoxyinosine; Cytidine; Deoxyguanosine; Uridine; Thymidine; Deoxyuridine; Adenosine; Deoxycytidine; methanesulfonate; Sulfoacetate; hexanesulfonate; Taurine; Isethionate; ethanesulfonate; L-Cysteate; butanesulfonate; MOPS; CELB; Phosphate; Arsenite; Arsenate; Sulfate; Fumarate; Spermidine; Putrescine; Dulcose; Butyrate; Acetoacetate; Mn2+; L-Proline; L-Arabinose; Xylose; Galactose; D-Serine; Glycine; L-Serine; D-Alanine; Glycerol-3-phosphate; L-Lysine; L-Histidine; K+; D-glucose-6-phosphate; L-Fucose 1-phosphate; D-mannose-6-phosphate; (R)-3-Hydroxybutanoate; XAN; D-Glucose; D-Fructose; L-Malate; 2-Oxoglutarate; Salicin; Ursin; H2S2O3; L-Alanine; Deoxyadenosine; D-Galactonate; Nicotinamide ribonucleotide; Xanthosine; Ornithine; Aminoethanol; H2O; GLCN; Maltohexaose; Amylotriose; Maltose; BET; D-Mannitol; Glycerol; PPi; Sorbitol; NH3; ocdca; Palmitate; Myristic acid; L-Glutamine; HYXN; PAN; Fe2+; Phenylpropanoate; Cl-; Formate; GLUM; Glucuronate; D-Galacturonate; Citrate; Zn2+; Melibiose; L-Threonine; Cd2+; Hg2+; Pb; Ca2+; Cytosine; 2-keto-3-deoxygluconate; fe3; L-Arginine; Ferrichrome; L-Lactate; N-Acetyl-D-glucosamine; Cbl; L-Tryptophan; Nitrate; Nitrite; Uracil; LACT; Cu2+; TRHL; D-Mannose; Sucrose.

Boundary reactions, extracellular space, both ways: Thiamin; GABA; L-Tyrosine; CO2; O2; Urea; Riboflavin; Urocanate; Acetate; D-Arabinose; L-Asparagine; L-Fucose; Lactate; L-Inositol; Pyruvate; 5-Oxoproline; Adenine; Allantoin; Thymine.

Boundary reactions, cytosol, both ways: glycogen(n-1); 4-5-dihydroxy-2-3-pentanedione; S-Adenosyl-4-methylthio-2-oxobutanoate; Biomass.